Wybutosine-tRNA(Phe) biosynthesis in Platysternon megacephalum

Class: tRNA modification. Proteins placed by automatic annotation (unreviewed entries).

Member: tRNA 4-demethylwyosine synthase (AdoMet-dependent) (EC 4.1.3.44). Genes: DR999_PMT03725 (A0A4D9ER78)
  N(1)-methylguanosine(37) in tRNA(Phe) + pyruvate + S-adenosyl-L-methionine = 4-demethylwyosine(37) in tRNA(Phe) + 5'-deoxyadenosine + L-methionine + CO2 + H2O [RHEA:36347]
Member: tRNA(Phe) 7-[(3-amino-3-carboxypropyl)-4-demethylwyosine(37)-N(4)]-methyltransferase (EC 2.1.1.282). Genes: DR999_PMT05751 (A0A4D9EIJ3)
  4-demethyl-7-[(3S)-3-amino-3-carboxypropyl]wyosine(37) in tRNA(Phe) + S-adenosyl-L-methionine = 7-[(3S)-3-amino-3-carboxypropyl]wyosine(37) in tRNA(Phe) + S-adenosyl-L-homocysteine + H(+) [RHEA:36635]
Member: tRNA(Phe) [7-(3-amino-3-carboxypropyl)wyosine(37)-O]-methyltransferase (EC 2.1.1.290); tRNA(Phe) {7-[3-amino-3-(methoxycarbonyl)propyl]wyosine(37)-N}-methoxycarbonyltransferase (EC 2.3.1.231). Genes: DR999_PMT20295 (A0A4D9DNC1)
  7-[(3S)-3-amino-3-carboxypropyl]wyosine(37) in tRNA(Phe) + S-adenosyl-L-methionine = 7-[(3S)-(3-amino-3-methoxycarbonyl)propyl]wyosine(37) in tRNA(Phe) + S-adenosyl-L-homocysteine [RHEA:36903]
  7-[(3S)-(3-amino-3-methoxycarbonyl)propyl]wyosine(37) in tRNA(Phe) + S-adenosyl-L-methionine + CO2 = wybutosine(37) in tRNA(Phe) + S-adenosyl-L-homocysteine + 2 H(+) [RHEA:37119]
